Organism: Isoptericola sediminis. Proteins placed by automatic annotation (unreviewed entries).

Sub-pathway: UDP from UMP (UMPK route)
Step 1 of 1: UMP kinase (EC 2.7.4.22). Genes: pyrH (HLI28_04350, A0A849K4Q7)
  UMP + ATP = UDP + ADP [RHEA:24400]

Sub-pathway: CTP from UDP
Step 2 of 2: CTP synthase (glutamine hydrolyzing) (EC 6.3.4.2). Genes: pyrG (HLI28_02345, A0A849JSJ2)
  UTP + L-glutamine + ATP + H2O = CTP + L-glutamate + ADP + phosphate + 2 H(+) [RHEA:26426]
  L-glutamine + H2O = L-glutamate + NH4(+) [RHEA:15889]
  UTP + NH4(+) + ATP = CTP + ADP + phosphate + 2 H(+) [RHEA:16597]

Pathway: CTP biosynthesis via de novo pathway (pyrimidine metabolism) in Isoptericola sediminis.
